A KEGG organism pathway
Organism: Legionella jordanis (Prokaryotes > Bacteria > other Gammaproteobacteria > Legionella)
Projected from a reference pathway through KEGG orthologs, so not all of it need apply to this organism.

[Reaction sequence 1]
1) L-Aspartate => Iminoaspartate. L-Aspartate + Oxygen <=> Iminoaspartate + Hydrogen peroxide (R00481, EC 1.4.3.16). Catalysed by L-aspartate oxidase: nadB (NCTC11533_01892).
2) Iminoaspartate => Quinolinate. Quinolinate + 2 H2O + Orthophosphate <=> Iminoaspartate + Glycerone phosphate (R04292, EC 2.5.1.72). Catalysed by quinolinate synthase: nadA (NCTC11533_01893).
3) Quinolinate => Nicotinate D-ribonucleotide. Nicotinate D-ribonucleotide + Diphosphate + CO2 <=> Quinolinate + 5-Phospho-alpha-D-ribose 1-diphosphate (R03348, EC 2.4.2.19). Catalysed by nicotinate-nucleotide pyrophosphorylase (carboxylating): nadC (NCTC11533_01886).
4) Nicotinate D-ribonucleotide <=> Deamino-NAD+. ATP + Nicotinate D-ribonucleotide <=> Diphosphate + Deamino-NAD+ (R03005, EC 2.7.7.18). Catalysed by nicotinate-nucleotide adenylyltransferase: nadD (NCTC11533_01268).
5) Deamino-NAD+ => NAD+. ATP + Deamino-NAD+ + L-Glutamine + H2O <=> AMP + Diphosphate + NAD+ + L-Glutamate (R00257, EC 6.3.5.1). Catalysed by NAD+ synthase (glutamine-hydrolysing): nadE (NCTC11533_01966).

[Further reactions]
- Succinate semialdehyde => Succinate. Succinate semialdehyde + NAD+ + H2O <=> Succinate + NADH + H+ (R00713, EC 1.2.1.16). Catalysed by succinate-semialdehyde dehydrogenase / glutarate-semialdehyde dehydrogenase: sad (NCTC11533_01511).
- Succinate semialdehyde => Succinate. Succinate semialdehyde + NADP+ + H2O <=> Succinate + NADPH + H+ (R00714, EC 1.2.1.16, 1.2.1.79). Catalysed by succinate-semialdehyde dehydrogenase / glutarate-semialdehyde dehydrogenase: sad.
- Nicotinate D-ribonucleotide <=> Nicotinate. Nicotinate D-ribonucleotide + Diphosphate + ADP + Orthophosphate <=> Nicotinate + 5-Phospho-alpha-D-ribose 1-diphosphate + ATP + H2O + H+ (R01724, EC 6.3.4.21). Catalysed by nicotinate phosphoribosyltransferase: NCTC11533_01353.
- Nicotinate D-ribonucleotide => Nicotinate D-ribonucleoside. Nicotinate D-ribonucleotide + H2O <=> Nicotinate D-ribonucleoside + Orthophosphate (R03346, EC 3.1.3.5). Catalysed by 5'/3'-nucleotidase: surE (NCTC11533_01172).
- Nicotinate D-ribonucleoside <=> Nicotinate. Nicotinate D-ribonucleoside + Orthophosphate <=> Nicotinate + alpha-D-Ribose 1-phosphate + H+ (R02295, EC 2.4.2.1). Catalysed by purine-nucleoside phosphorylase: xapA (NCTC11533_01583).
- Nicotinamide => Nicotinate. Nicotinamide + H2O <=> Nicotinate + Ammonia (R01268, EC 3.5.1.19). Catalysed by nicotinamidase/pyrazinamidase: NCTC11533_01354.
- Nicotinamide D-ribonucleotide <=> NAD+. ATP + Nicotinamide D-ribonucleotide <=> Diphosphate + NAD+ (R00137, EC 2.7.7.18). Catalysed by nicotinate-nucleotide adenylyltransferase: nadD.
- NAD+ => NADP+. ATP + NAD+ <=> ADP + NADP+ (R00104, EC 2.7.1.23). Catalysed by NAD+ kinase: ppnK (NCTC11533_02708).
- NAD+ <=> NADP+. NADPH + NAD+ + H+ <=> NADP+ + NADH + H+ (R13176, EC 7.1.1.1). Catalysed by proton-translocating NAD(P)+ transhydrogenase subunit alpha: pntA (NCTC11533_01829), pnaB (NCTC11533_01830); proton-translocating NAD(P)+ transhydrogenase subunit beta: pntB (NCTC11533_01831).
- Nicotinamide D-ribonucleotide => Nicotinate D-ribonucleotide. Nicotinamide D-ribonucleotide + H2O <=> Nicotinate D-ribonucleotide + Ammonia (R02322, EC 3.5.1.42). Catalysed by nicotinamide-nucleotide amidase: ygaD_1 (NCTC11533_00209), ygaD_2 (NCTC11533_00866).
- Nicotinamide D-ribonucleotide => Nicotinamide-beta-riboside. Nicotinamide D-ribonucleotide + H2O <=> Nicotinamide-beta-riboside + Orthophosphate (R02323, EC 3.1.3.5). Catalysed by 5'/3'-nucleotidase: surE.
- Nicotinamide-beta-riboside <=> Nicotinamide. Nicotinamide-beta-riboside + Orthophosphate <=> Nicotinamide + alpha-D-Ribose 1-phosphate (R02294, EC 2.4.2.1). Catalysed by purine-nucleoside phosphorylase: xapA.

This pathway is Nicotinate and nicotinamide metabolism - Legionella jordanis.
KEGG pathway ljr00760
Class: Metabolism > Metabolism of cofactors and vitamins

[Modules complete in this genome]
- NAD biosynthesis, aspartate => quinolinate => NAD (M00115)
